Alpha-ribazole biosynthesis in Neobacillus massiliamazoniensis

Class: Nucleoside biosynthesis. Proteins placed by automatic annotation (unreviewed entries).

Sub-pathway: alpha-ribazole from 5,6-dimethylbenzimidazole
Step 1 of 2: nicotinate-nucleotide--dimethylbenzimidazole phosphoribosyltransferase (EC 2.4.2.21). Genes: cobT (BN000_03222, A0A0U1NZ01)
  5,6-dimethylbenzimidazole + nicotinate beta-D-ribonucleotide = alpha-ribazole 5'-phosphate + nicotinate + H(+) [RHEA:11196]
